Aminoacyl-tRNA synthetases in Salmonella enterica sub enterica serovar Typhimurium LT2

Genome GCF_000006945.2 (Gammaproteobacteria); 20 of 26 orthologous groups present.

- AlaS, Alanyl-tRNA synthetase (COG0013; EC 6.1.1.7): STM2827 (NP_461748.1, 876 aa)
- AsnS, Aspartyl/asparaginyl-tRNA synthetase (COG0017; EC 6.1.1.22): STM1000 (NP_459975.1, 466 aa)
- ArgS, Arginyl-tRNA synthetase (COG0018; EC 6.1.1.19): STM1909 (NP_460866.1, 577 aa)
- AspS, Aspartyl-tRNA synthetase (COG0173; EC 6.1.1.12): STM1901 (NP_460858.1, 590 aa)
- CysS, Cysteinyl-tRNA synthetase (COG0215; EC 6.1.1.16): STM0537 (NP_459532.1, 461 aa)
- GlyS, Glycyl-tRNA synthetase beta subunit (COG0751; EC 6.1.1.14): STM3655 (NP_462555.1, 689 aa)
- GlyQ, Glycyl-tRNA synthetase alpha subunit (COG0752; EC 6.1.1.14): STM3656 (NP_462556.1, 303 aa)
- HisS, Histidyl-tRNA synthetase (COG0124; EC 6.1.1.21): STM2522 (NP_461457.1, 424 aa)
- IleS, Isoleucyl-tRNA synthetase (COG0060; EC 6.1.1.5): STM0046 (NP_459051.1, 944 aa)
- LeuS, Leucyl-tRNA synthetase (COG0495; EC 6.1.1.4): STM0648 (NP_459640.1, 860 aa)
- LysU, Lysyl-tRNA synthetase (class II) (COG1190; EC 6.1.1.6): STM3040 (NP_461956.1, 505 aa)
- MetG, Methionyl-tRNA synthetase (COG0143; EC 6.1.1.10): STM2155 (NP_461099.1, 677 aa)
- PheS, Phenylalanyl-tRNA synthetase alpha subunit (COG0016; EC 6.1.1.20): STM1337 (NP_460303.1, 327 aa)
- PheT, Phenylalanyl-tRNA synthetase beta subunit (COG0072; EC 6.1.1.20): STM1338 (NP_460304.1, 795 aa)
- ProS, Prolyl-tRNA synthetase (COG0442; EC 6.1.1.15): STM0242 (NP_459246.1, 572 aa)
- SerS, Seryl-tRNA synthetase (COG0172; EC 6.1.1.11): STM0963 (NP_459939.1, 430 aa)
- TrpS, Tryptophanyl-tRNA synthetase (COG0180; EC 6.1.1.2): STM3481 (NP_462384.1, 334 aa), STM4508 (NP_463367.1, 337 aa)
- TyrS, Tyrosyl-tRNA synthetase (COG0162; EC 6.1.1.1): STM1449 (NP_460412.1, 424 aa)
- ThrS, Threonyl-tRNA synthetase (COG0441; EC 6.1.1.3): STM1333 (NP_460299.1, 642 aa)
- ValS, Valyl-tRNA synthetase (COG0525; EC 6.1.1.9): STM4475 (NP_463335.1, 951 aa)
Not found in this genome: GatA (COG0154), GatB (COG0064), GatC (COG0721), GRS1 (COG0423), LysS (COG1384), SepRS (COG2024)
